Pathway: Oxidative phosphorylation - Bacteroides caccae
KEGG pathway bcac00190
Organism: Bacteroides caccae (Prokaryotes > Bacteria > Bacteroidota > Bacteroides)
The steps and any description are KEGG's general ones. This genome's genes are matched to them by orthology.
Class: Metabolism > Energy metabolism

## Reactions
* Succinate + Quinone => Fumarate + Hydroquinone. Quinone + Succinate <=> Hydroquinone + Fumarate (R02164, EC 1.3.5.1). Catalysed by succinate dehydrogenase flavoprotein subunit: sdhA (CGC64_03105); succinate dehydrogenase iron-sulfur subunit: CGC64_03110; succinate dehydrogenase cytochrome b subunit: CGC64_03100.
* Ubiquinone + NADH + H+ => Ubiquinol + NAD+. Ubiquinone + NADH + H+ + 4 H+ <=> Ubiquinol + NAD+ + 4 H+ (R11945, EC 7.1.1.2). Catalysed by NADH-quinone oxidoreductase subunit A: CGC64_06990; NADH-quinone oxidoreductase subunit B: CGC64_06985; NADH-quinone oxidoreductase subunit H: CGC64_06975; NADH-quinone oxidoreductase subunit I: CGC64_06970; NADH-quinone oxidoreductase subunit J: CGC64_06965; NADH-quinone oxidoreductase subunit K: CGC64_06960; NADH-quinone oxidoreductase subunit L: CGC64_06955; NADH-quinone oxidoreductase subunit M: CGC64_06950; NADH-quinone oxidoreductase subunit N: CGC64_06945; NADH-quinone oxidoreductase subunit C/D: CGC64_06980.

## Other genes on the map
* CGC64_15935: NAD(P)/FAD-dependent oxidoreductase [K03885; EC 1.6.5.9]
* CGC64_11380: cytochrome ubiquinol oxidase subunit I [K00425; EC 7.1.1.7]
* cydB (CGC64_11385): cytochrome d ubiquinol oxidase subunit II [K00426; EC 7.1.1.7]
* CGC64_12630: F0F1 ATP synthase subunit alpha [K02111; EC 7.1.2.2, 7.2.2.1]
* CGC64_12595: F0F1 ATP synthase subunit beta [K02112; EC 7.1.2.2, 7.2.2.1]
* atpG (CGC64_12635): ATP synthase F1 subunit gamma [K02115]
* atpH (CGC64_12625): ATP synthase F1 subunit delta [K02113]
* atpC (CGC64_12600): ATP synthase F1 subunit epsilon [K02114]
* atpB (CGC64_12610): ATP synthase F0 subunit A [K02108]
* atpF (CGC64_12620): ATP synthase F0 subunit B [K02109]
* atpE (CGC64_12615): ATP synthase subunit C [K02110]
* CGC64_14685: ATP synthase subunit A [K02117; EC 7.1.2.2, 7.2.2.1]
* CGC64_14680: V-type ATP synthase subunit B [K02118]
* CGC64_14675: V-type ATP synthase subunit D [K02120]
* CGC64_14695: hypothetical protein [K02121]
* CGC64_14670: V-type ATP synthase subunit I [K02123]
* CGC64_14665: V-type ATP synthase subunit K [K02124]
* CGC64_14350: RNA degradosome polyphosphate kinase [K00937; EC 2.7.4.1]
* CGC64_17975: RNA degradosome polyphosphate kinase [K00937; EC 2.7.4.1]

## Modules complete in this genome
* F-type ATPase, prokaryotes and chloroplasts (M00157)
